Pathway: Mismatch repair - Pasteurella dagmatis
KEGG pathway pdag03430
Organism: Pasteurella dagmatis (Prokaryotes > Bacteria > other Gammaproteobacteria > Pasteurella)
Projected from a reference pathway through KEGG orthologs, so not all of it need apply to this organism.
Class: Genetic Information Processing > Replication and repair

DNA mismatch repair (MMR) is a highly conserved biological pathway that plays a key role in maintaining genomic stability. MMR corrects DNA mismatches generated during DNA replication, thereby preventing mutations from becoming permanent in dividing cells. MMR also suppresses homologous recombination and was recently shown to play a role in DNA damage signaling. Defects in MMR are associated with genome-wide instability, predisposition to certain types of cancer including HNPCC, resistance to certain chemotherapeutic agents, and abnormalities in meiosis and sterility in mammalian systems. The Escherichia coli MMR pathway has been extensively studied and is well characterized. In E. coli, the mismatch-activated MutS-MutL-ATP complex licenses MutH to incise the nearest unmethylated GATC sequence. UvrD and an exonuclease generate a gap. This gap is filled by pol III and DNA ligase. The GATC sites are then methylated by Dam. Several human MMR proteins have been identified based on their homology to E. coli MMR proteins. These include human homologs of MutS and MutL. Although E. coli MutS and MutL proteins are homodimers, human MutS and MutL homologs are heterodimers. The role of hemimethylated dGATC sites as a signal for strand discrimination is not conserved from E. coli to human. Human MMR is presumed to be nick-directed in vivo, and is thought to discriminate daughter and template strands using a strand-specific nick.

## Genes
* mutS (4362423_01981): DNA mismatch repair protein MutS [K03555]
* mutL (4362423_00561): DNA mismatch repair protein [K03572]
* mutH (4362423_00177): DNA mismatch repair protein MutH [K03573]
* uvrD (4362423_00882): DNA helicase II [K03657; EC 5.6.2.4]
* sbcB (4362423_00747): exodeoxyribonuclease I [K01141; EC 3.1.11.1]
* xseA (4362423_01182): exodeoxyribonuclease VII large subunit [K03601; EC 3.1.11.6]
* xseB (4362423_00836): exodeoxyribonuclease VII small subunit [K03602; EC 3.1.11.6]
* recJ (4362423_01158): single-stranded-DNA-specific exonuclease RecJ [K07462; EC 3.1.-.-]
* ssb2 (4362423_00109): single-stranded DNA-binding protein [K03111]
* dnaE (4362423_01333): DNA polymerase III subunit alpha [K02337; EC 2.7.7.7]
* dnaN (4362423_00002): DNA polymerase III subunit beta [K02338; EC 2.7.7.7]
* dnaX (4362423_00499): DNA polymerase III subunit gamma/tau [K02343; EC 2.7.7.7]
* holA (4362423_02091): DNA polymerase III subunit delta [K02340; EC 2.7.7.7]
* holB_2 (4362423_01472): DNA polymerase III subunit delta' [K02341; EC 2.7.7.7]
* dnaQ (4362423_00406): DNA polymerase III subunit epsilon [K02342; EC 2.7.7.7]
* holC (4362423_01105): DNA polymerase III subunit chi [K02339; EC 2.7.7.7]
* holD (4362423_00159): DNA polymerase III subunit psi [K02344; EC 2.7.7.7]
* ligA_2 (4362423_02037): DNA ligase [K01972; EC 6.5.1.2]
* dam (4362423_02085): DNA adenine methylase [K06223; EC 2.1.1.72]
